Clusters of the STRING functional association network
Organism: Hungatella hathewayi
Each line gives the genes, then the name.

gsiB_2, gsiC_4, gsiD_3, oppD_2, gsiA_11, dppB_3, gsiD_5, appA2, appD1_2, gsiA_16 -> Oligopeptide/dipeptide transporter, C-terminal region, and ABC transporter type 1, GsiC-like, N-terminal domain
dppB_3, gsiD_5, appA2, appD1_2, gsiA_16 -> Oligopeptide/dipeptide transporter, C-terminal region, and Oligopeptide transport permease C-like, N-terminal domain
gsiB_2, gsiC_4, gsiD_3, oppD_2, gsiA_11 -> Oligopeptide/dipeptide transporter, C-terminal region, and ABC transporter type 1, GsiC-like, N-terminal domain
gsiA_3, gsiA_4, gsiD_1, dppB_1, nikA -> Oligopeptide/dipeptide transporter, C-terminal region, and N-terminal TM domain of oligopeptide transport permease C
dppA_2, gsiC_1, ddpC_1, oppD1, gsiA_5 -> Oligopeptide/dipeptide ABC transporter, C-terminal, and Oligopeptide transport permease C-like, N-terminal domain
appA_2, dppB_4, gsiD_6, gsiA_17, metN_2 -> Mixed, incl. Solute-binding protein family 5, conserved site, and ABC transporter type 1, GsiC-like, N-terminal domain
gsiA_14, gsiA_15, gsiD_4, gsiC_5, hbpA -> N-terminal TM domain of oligopeptide transport permease C, and Peptide transport
CUO26498.1, gsiA_6, ddpC_2, gsiC_2, dppA_3 -> Peptide/nickel binding protein, MppA-type, and Nickel cation transmembrane transporter activity
dppA_4, nikB, gsiD_2, oppD_1, gsiA_8, CUP01082.1, CUP01107.1, CUP01128.1, marA_2, uvrD_1, rhaS_6 -> Mostly uncharacterized, incl. Protein of unknown function (DUF512), and AAA domain
dppA_4, nikB, gsiD_2, oppD_1, gsiA_8 -> Nickel cation transmembrane transporter activity, and Bacterial extracellular solute-binding proteins, family 5 Middle
CUN48211.1, CUN48234.1, adcA_1, ssuB_1, znuB_1, cobW, CUN48423.1, CUN48457.1, CUN49986.1, rtcB_1, CUN50059.1, CUN50090.1, mntR_1, marR_2, CUN50259.1, KatE, feoB_1, CUO00444.1, adcA_2, znuC, znuB_2, ktrB_2, ktrA_2, CUO64650.1, feoA, feoB_2, CUO64729.1, perR_1, CUO64775.1, CUO64801.1, CUO64814.1, CUO64872.1, CUO64887.1, kojP_5, malE_3, ugpA_54, ycjP_65, pgmB_2, malL_4, yjiA, CUO65096.1, mntR_4, CUP04090.1, CUP04112.1, feoB_3 -> Mixed, incl. Metal ion homeostasis, and CobW/HypB/UreG, nucleotide-binding domain
CUN48211.1, CUN48234.1, adcA_1, ssuB_1, znuB_1, cobW, CUN48423.1, CUN48457.1, KatE, feoB_1, CUO00444.1, adcA_2, znuC, znuB_2, ktrB_2, ktrA_2, CUO64650.1, feoA, feoB_2, CUO64729.1, perR_1, CUO64775.1, CUO64801.1, CUO64814.1, CUO64872.1, CUO64887.1, kojP_5, malE_3, ugpA_54, ycjP_65, pgmB_2, malL_4, yjiA, CUO65096.1, CUP04090.1, CUP04112.1, feoB_3 -> Mixed, incl. CobW/HypB/UreG, nucleotide-binding domain, and FeoB-type guanine nucleotide-binding (G) domain
feoB_1, CUO00444.1, CUO64650.1, feoA, feoB_2, CUO64729.1, perR_1, CUO64775.1, CUO64801.1, CUO64814.1, CUO64872.1, CUO64887.1, kojP_5, malE_3, ugpA_54, ycjP_65, pgmB_2, malL_4, CUP04090.1, CUP04112.1, feoB_3 -> Mixed, incl. FeoB-type guanine nucleotide-binding (G) domain, and This entry represents the core domain of the ferrous iron (Fe2+) transport protein FeoA found in bacteria. This domain also occurs at the C-terminus in related proteins. The transporter Feo is composed of three proteins: FeoA a small, soluble ...
CUO64729.1, perR_1, CUO64775.1, CUO64801.1, CUO64814.1, CUO64872.1, CUO64887.1, kojP_5, malE_3, ugpA_54, ycjP_65, pgmB_2, malL_4 -> Mostly uncharacterized, incl. Ferric-uptake regulator, and Beta-phosphoglucomutase activity
kojP_5, malE_3, ugpA_54, ycjP_65, pgmB_2 -> Mixed, incl. Beta-phosphoglucomutase activity, and Calcium ion binding
CUO64729.1, perR_1, CUO64775.1, CUO64801.1, CUO64814.1 -> Mixed, incl. Ferric-uptake regulator
feoB_1, CUO00444.1, CUP04090.1, CUP04112.1, feoB_3 -> FeoB-type guanine nucleotide-binding (G) domain, and This entry represents the core domain of the ferrous iron (Fe2+) transport protein FeoA found in bacteria. This domain also occurs at the C-terminus in related proteins. The transporter Feo is composed of three proteins: FeoA a small, soluble ...
CUN48211.1, CUN48234.1, adcA_1, ssuB_1, znuB_1, cobW, CUN48423.1, CUN48457.1, adcA_2, znuC, znuB_2, ktrB_2, ktrA_2 -> Mixed, incl. ABC transporter, TroCD-like, and Zinc-uptake complex component A periplasmic
adcA_1, ssuB_1, znuB_1, cobW, CUN48423.1, CUN48457.1 -> Mixed, incl. CobW/HypB/UreG, nucleotide-binding domain, and ABC transporter, TroCD-like
adcA_2, znuC, znuB_2, ktrB_2, ktrA_2 -> Mixed, incl. ABC 3 transport family, and TrkH potassium transport family
CUN49986.1, rtcB_1, CUN50059.1, CUN50090.1, mntR_1, marR_2, CUN50259.1, mntR_4 -> Mixed, incl. Manganese ion homeostasis, and Copper ion transport
mdtK_1, CUN40861.1, mepA_6, CUN58424.1, CUN64975.1, CUN71957.1, mepA_8, CUN72004.1, CUN72020.1, rlmCD_1, CUN72110.1, CUN73031.1, greA_1, CUN87155.1, mepA_10, mepA_11, mepA_12, CUN94910.1, mdtK_2, mepA_13, Cmk_1, Cmk_2, CUO17769.1, CUO17785.1, CUO17826.1, CUO17843.1, CUO17890.1, mepA_15, mepA_19, mepA_21, RhaT, CUO50662.1, mepA_23, yebN, mepA_26, mepA_29, yhhT_3, CUO98212.1, mepA_30, CUO98253.1, CUO98279.1, CUO98298.1, CUO98747.1, mepA_31, CUP20828.1, prpB_1, prpB_2, ymfD, mepA_33, mepA_34, zupT, Cmk_3, mepA_36, CUP37147.1, CUP37163.1, CUP37280.1, mepA_37, mepA_38, cwlO -> Mixed, incl. Xenobiotic transport, and Cytidylate kinase-like family
mdtK_1, CUN40861.1, mepA_6, CUN58424.1, CUN64975.1, CUN71957.1, mepA_8, CUN72004.1, CUN72020.1, rlmCD_1, CUN72110.1, CUN73031.1, greA_1, CUN87155.1, mepA_10, mepA_11, mepA_12, CUN94910.1, mdtK_2, mepA_13, Cmk_1, Cmk_2, mepA_19, mepA_21, RhaT, CUO50662.1, mepA_23, yebN, mepA_26, mepA_29, yhhT_3, CUO98212.1, mepA_30, CUO98253.1, CUO98279.1, CUO98298.1, CUO98747.1, mepA_31, CUP20828.1, prpB_1, prpB_2, ymfD, mepA_33, mepA_34, zupT, Cmk_3, mepA_36, CUP37147.1, CUP37163.1, CUP37280.1, mepA_37, mepA_38, cwlO -> Mixed, incl. Polysaccharide biosynthesis C-terminal domain, and Cytidylate kinase-like family
mdtK_1, CUN40861.1, mepA_6, CUN58424.1, CUN64975.1, CUN73031.1, greA_1, CUN87155.1, mepA_10, mepA_11, mepA_12, CUN94910.1, mdtK_2, mepA_13, Cmk_1, Cmk_2, mepA_19, mepA_21, RhaT, CUO50662.1, mepA_23, yebN, mepA_26, mepA_29, yhhT_3, CUO98212.1, mepA_30, CUO98253.1, CUO98279.1, CUO98298.1, CUO98747.1, mepA_31, CUP20828.1, prpB_1, prpB_2, ymfD, mepA_33, mepA_34, zupT, Cmk_3, mepA_36, CUP37147.1, CUP37163.1, CUP37280.1, mepA_37, mepA_38, cwlO -> Mixed, incl. Polysaccharide biosynthesis C-terminal domain, and Cytidylate kinase-like family
mdtK_1, CUN40861.1, mepA_6, CUN58424.1, CUN64975.1, CUN73031.1, greA_1, CUN87155.1, mepA_10, mepA_11, mepA_12, CUN94910.1, mdtK_2, mepA_13, Cmk_1, Cmk_2, mepA_19, mepA_21, RhaT, CUO50662.1, mepA_23, yebN, mepA_26, mepA_29, CUO98747.1, mepA_31, CUP20828.1, prpB_1, prpB_2, ymfD, mepA_33, mepA_34, zupT, Cmk_3, mepA_36, CUP37147.1, CUP37163.1, CUP37280.1, mepA_37, mepA_38, cwlO -> Mixed, incl. Polysaccharide biosynthesis C-terminal domain, and Cytidylate kinase-like family
mdtK_1, CUN40861.1, mepA_6, CUN64975.1, greA_1, CUN87155.1, mepA_10, mepA_11, mepA_12, CUN94910.1, mdtK_2, mepA_13, mepA_19, mepA_21, mepA_23, yebN, mepA_26, mepA_29, CUP20828.1, prpB_1, prpB_2, ymfD, mepA_33, mepA_34, zupT, mepA_37, mepA_38, cwlO -> Mixed, incl. Polysaccharide biosynthesis C-terminal domain, and Phosphoenolpyruvate phosphomutase
mepA_6, CUN64975.1, mepA_11, mepA_12, CUN94910.1, mdtK_2, mepA_13, mepA_19, mepA_21, mepA_23, yebN, mepA_26, mepA_29, mepA_34, zupT, mepA_37, mepA_38, cwlO -> Polysaccharide biosynthesis C-terminal domain, and Putative manganese efflux pump
mepA_6, CUN64975.1, mepA_11, mepA_12, mepA_13, mepA_19, mepA_21, mepA_23, mepA_26, mepA_29, mepA_37, mepA_38, cwlO -> Polysaccharide biosynthesis C-terminal domain
CUN64975.1, mepA_12, mepA_19, mepA_21, mepA_26 -> Polysaccharide biosynthesis C-terminal domain
pdhD_1, lplA, gcvPB, gcvPA, gcvH, gcvT, gltB1, glnA_1, glnA_2, gltD_1, gltB, gltD_2, gdhA, pdhD_2, merA, glyA2, pyrK_2, gltD_4 -> Mixed, incl. Glutamate biosynthetic process, and Glycine catabolic process
gltB1, glnA_1, glnA_2, gltB, gltD_2, gdhA, gltD_4 -> Glutamate biosynthetic process, and Glutamate-ammonia ligase activity
CUP20828.1, prpB_1, prpB_2, ymfD, mepA_33 -> Phosphoenolpyruvate phosphomutase, and Polysaccharide biosynthesis protein
CUN58424.1, CUN73031.1, Cmk_1, Cmk_2, RhaT, CUO50662.1, CUO98747.1, mepA_31, Cmk_3, mepA_36, CUP37147.1, CUP37163.1, CUP37280.1 -> Mixed, incl. Cytidylate kinase-like family, and Lysine biosynthetic process via aminoadipic acid
CUN58424.1, CUN73031.1, Cmk_1, Cmk_2, CUO98747.1 -> Cytidylate kinase-like family, and Lysine biosynthetic process via aminoadipic acid
Cmk_3, mepA_36, CUP37147.1, CUP37163.1, CUP37280.1 -> Mixed, incl. Cytidylate kinase-like family, and Multidrug and toxic compound extrusion MepA-like
yhhT_3, CUO98212.1, mepA_30, CUO98253.1, CUO98279.1, CUO98298.1 -> Mixed, incl. Nitrogen fixation, and Putative transport protein YtvI-like
CUN71957.1, mepA_8, CUN72004.1, CUN72020.1, rlmCD_1, CUN72110.1 -> Mixed, incl. TRAM domain, and Methionine biosynthesis protein MetW
CUO17769.1, CUO17785.1, CUO17826.1, CUO17843.1, CUO17890.1, mepA_15 -> Mixed, incl. Collagen binding, and Sortase domain
CUN41513.1, CUN41541.1, CUN74413.1, CUN74473.1, CUN74623.1, aes, CUN74706.1, ygbN_1, frmB_1, CUN77949.1, mlhB_1, mepA_28, CUO80553.1, CUO80580.1, CUP19981.1, mlhB_2, rlmH, CUP20090.1, CUP20122.1, CUP20150.1 -> Mixed, incl. Alpha/beta hydrolase fold-3, and TraX
CUN74413.1, CUN74473.1, CUN74623.1, aes, CUN74706.1, mlhB_1, mepA_28, CUO80553.1, CUO80580.1, CUP19981.1, mlhB_2, rlmH, CUP20090.1, CUP20122.1, CUP20150.1 -> Mixed, incl. Alpha/beta hydrolase fold-3, and Transmembrane secretion effector
